Aminoacyl-tRNA biosynthesis - Borrelia salvatorii RT5S
KEGG pathway bsaa00970
Organism: Borrelia salvatorii RT5S
Genes are placed on KEGG's reference pathway by orthology. The organism may not use every step.
Only part of this genome's gene assignments is listed here.
Class: Genetic Information Processing > Translation

Reactions:
- L-Asparagine => L-Asparaginyl-tRNA(Asn). ATP + L-Asparagine + tRNA(Asn) <=> AMP + Diphosphate + L-Asparaginyl-tRNA(Asn) (R03648, EC 6.1.1.22). Catalysed by asparaginyl-tRNA synthetase: asnS (LSO06_00510).
- L-Lysine => L-Lysyl-tRNA. ATP + L-Lysine + tRNA(Lys) <=> AMP + Diphosphate + L-Lysyl-tRNA (R03658, EC 6.1.1.6). Catalysed by lysyl-tRNA synthetase, class I: lysS (LSO06_03415).
- L-Glutamate => L-Glutamyl-tRNA(Glu). tRNA(Glu) + L-Glutamate + ATP <=> L-Glutamyl-tRNA(Glu) + Diphosphate + AMP (R05578, EC 6.1.1.17). Catalysed by glutamyl-tRNA synthetase: gltX (LSO06_01880).
